A KEGG organism pathway
Organism: Ralstonia mannitolilytica (Prokaryotes > Bacteria > Betaproteobacteria > Ralstonia)
Derived from the reference map by orthology, which does not show that the pathway is active here.
Only part of this genome's gene assignments is listed here.

[Genes]
TK49_09170: heat shock protein 90 [K04079]
TK49_07220: heat shock Hsp20 [K13993]

This pathway is Protein processing in endoplasmic reticulum - Ralstonia mannitolilytica.
KEGG pathway rmn04141
Class: Genetic Information Processing > Folding, sorting and degradation
